GMP biosynthesis in Ilumatobacter fluminis

Class: Purine metabolism. Proteins placed by automatic annotation (unreviewed entries).

Sub-pathway: GMP from XMP (L-Gln route)
Step 1 of 1: GMP synthase (glutamine-hydrolyzing) (EC 6.3.5.2). Genes: guaA (BDK89_1043, A0A4R7HWJ7)
  XMP + L-glutamine + ATP + H2O = GMP + L-glutamate + AMP + diphosphate + 2 H(+) [RHEA:11680]
